Potri.014G074200 targets (part 1 of 8)
Populus trichocarpa, PlantRegMap

Method: promoter scan with the factor's binding motif, no further support

Genes with the motif in their promoter (13734):
Potri.015G043600, Potri.017G103500, Potri.001G096600, Potri.009G109400, Potri.009G013700, Potri.012G026300, Potri.008G062500, Potri.001G164300, Potri.013G106600, Potri.011G088100, Potri.018G118200, Potri.001G135000, Potri.016G057000, Potri.002G134600, Potri.012G055900, Potri.010G220200, Potri.002G026400, Potri.010G099600, Potri.014G088000, Potri.001G062100, Potri.002G214300, Potri.012G126200, Potri.011G011800, Potri.005G009200, Potri.004G174700,
Potri.004G131200, Potri.013G146800, Potri.011G032400, Potri.009G142000, Potri.016G077700, Potri.001G059000, Potri.004G152100, Potri.014G021100, Potri.001G161900, Potri.010G024500, Potri.011G163500, Potri.003G130800, Potri.004G133600, Potri.007G137500, Potri.005G185500, Potri.001G057200, Potri.011G051600, Potri.002G091700, Potri.005G115200, Potri.019G049800, Potri.009G009600, Potri.015G045100, Potri.005G094100, Potri.008G088000, Potri.002G158100,
Potri.016G011900, Potri.008G193800, Potri.016G002300, Potri.004G056500, Potri.001G030100, Potri.001G033400, Potri.007G073500, Potri.002G226200, Potri.018G128700, Potri.019G132100, Potri.003G000800, Potri.015G015900, Potri.003G092700, Potri.004G028700, Potri.015G042800, Potri.007G094000, Potri.017G029300, Potri.008G024300, Potri.001G113500, Potri.002G048300, Potri.001G174100, Potri.018G009900, Potri.007G006800, Potri.011G085300, Potri.018G085800,
Potri.005G173300, Potri.012G055200, Potri.017G115400, Potri.001G190200, Potri.004G113700, Potri.004G167200, Potri.005G084700, Potri.001G293400, Potri.001G086100, Potri.003G155700, Potri.018G101800, Potri.005G137000, Potri.013G108300, Potri.014G043400, Potri.002G065100, Potri.001G163000, Potri.006G246200, Potri.006G201900, Potri.014G006700, Potri.016G101400, Potri.014G135900, Potri.008G184200, Potri.013G112800, Potri.001G048600, Potri.006G178900,
Potri.014G047400, Potri.003G096000, Potri.004G207400, Potri.008G186100, Potri.003G005800, Potri.013G076800, Potri.001G374300, Potri.001G249100, Potri.009G112300, Potri.003G140000, Potri.005G030300, Potri.010G180500, Potri.007G142300, Potri.012G064000, Potri.012G135300, Potri.004G082900, Potri.004G129000, Potri.003G084400, Potri.004G039300, Potri.016G064100, Potri.004G008400, Potri.019G068200, Potri.001G082400, Potri.008G175500, Potri.003G002400,
Potri.011G037600, Potri.017G038300, Potri.014G110800, Potri.008G128800, Potri.007G127200, Potri.010G132300, Potri.004G042900, Potri.016G016500, Potri.016G001500, Potri.008G124600, Potri.006G090300, Potri.014G194000, Potri.016G044300, Potri.005G086900, Potri.018G118400, Potri.004G236300, Potri.013G080200, Potri.009G092200, Potri.012G027600, Potri.003G107100, Potri.014G043200, Potri.012G059600, Potri.003G083500, Potri.011G035300, Potri.014G186900,
Potri.007G016800, Potri.001G321400, Potri.007G053600, Potri.009G004800, Potri.013G137100, Potri.019G120000, Potri.014G084300, Potri.003G167500, Potri.007G071200, Potri.015G064700, Potri.016G131900, Potri.005G228100, Potri.002G213200, Potri.018G067400, Potri.018G150800, Potri.014G166100, Potri.002G109700, Potri.013G116400, Potri.002G068700, Potri.002G194000, Potri.005G067700, Potri.019G096600, Potri.006G002700, Potri.011G006300, Potri.018G072300,
Potri.002G099200, Potri.005G042900, Potri.007G095200, Potri.003G200000, Potri.T004700, Potri.009G162500, Potri.015G071700, Potri.010G203000, Potri.014G173800, Potri.008G102700, Potri.T173700, Potri.001G043300, Potri.016G080000, Potri.006G211400, Potri.012G094200, Potri.004G098600, Potri.001G132100, Potri.015G089800, Potri.001G016300, Potri.003G159200, Potri.T126700, Potri.T010900, Potri.016G037900, Potri.011G004800, Potri.019G121400,
Potri.014G081000, Potri.014G001000, Potri.002G095900, Potri.003G155900, Potri.010G007600, Potri.016G049800, Potri.001G357900, Potri.001G432300, Potri.010G221400, Potri.009G053600, Potri.017G075100, Potri.015G050200, Potri.010G203600, Potri.018G149900, Potri.010G039600, Potri.014G043700, Potri.002G122800, Potri.012G050000, Potri.017G072900, Potri.002G073500, Potri.001G058800, Potri.010G140100, Potri.007G081800, Potri.006G087200, Potri.001G051400,
Potri.T120900, Potri.013G001200, Potri.T140500, Potri.014G170100, Potri.005G087300, Potri.016G085000, Potri.002G122900, Potri.013G158000, Potri.004G067400, Potri.008G208900, Potri.019G059200, Potri.008G226700, Potri.014G117900, Potri.003G193000, Potri.017G027800, Potri.017G139400, Potri.012G101000, Potri.014G076600, Potri.016G017100, Potri.011G111500, Potri.015G133500, Potri.012G037100, Potri.012G045000, Potri.004G216300, Potri.004G098300,
Potri.001G251500, Potri.002G108400, Potri.015G074900, Potri.012G112200, Potri.013G154300, Potri.008G074200, Potri.002G201100, Potri.013G019100, Potri.016G140800, Potri.007G021200, Potri.005G148500, Potri.011G128900, Potri.013G086100, Potri.010G067300, Potri.013G022100, Potri.019G094400, Potri.002G073900, Potri.003G169300, Potri.004G004400, Potri.010G093000, Potri.001G336800, Potri.004G059600, Potri.006G238600, Potri.017G084000, Potri.002G089800,
Potri.006G014900, Potri.T134300, Potri.013G080500, Potri.008G070200, Potri.013G089800, Potri.004G094700, Potri.014G000500, Potri.017G143900, Potri.005G253700, Potri.001G461700, Potri.018G091100, Potri.011G020700, Potri.001G340700, Potri.014G129000, Potri.018G104300, Potri.001G124400, Potri.001G102900, Potri.008G107200, Potri.004G100700, Potri.002G215700, Potri.015G077100, Potri.002G051300, Potri.006G102500, Potri.018G147100, Potri.014G019900,
Potri.007G083200, Potri.006G051400, Potri.002G000900, Potri.003G058900, Potri.004G099700, Potri.014G104300, Potri.012G079500, Potri.008G124700, Potri.010G227900, Potri.016G127700, Potri.T140000, Potri.013G008700, Potri.001G128000, Potri.014G065100, Potri.001G434700, Potri.019G073300, Potri.001G284800, Potri.010G004600, Potri.008G085700, Potri.007G027600, Potri.001G157400, Potri.016G138400, Potri.018G009800, Potri.012G103900, Potri.003G118700,
Potri.003G189000, Potri.010G116300, Potri.010G056800, Potri.016G008400, Potri.011G163300, Potri.012G145100, Potri.001G107900, Potri.004G119600, Potri.006G271600, Potri.T087800, Potri.T038000, Potri.013G059800, Potri.017G006100, Potri.015G097500, Potri.016G094700, Potri.015G091300, Potri.001G094000, Potri.013G101900, Potri.002G245600, Potri.014G044400, Potri.016G127600, Potri.019G053600, Potri.002G033200, Potri.016G065000, Potri.012G131400,
Potri.001G217900, Potri.003G170800, Potri.004G086000, Potri.002G005300, Potri.006G110800, Potri.008G082000, Potri.003G086400, Potri.019G019000, Potri.001G226900, Potri.010G228800, Potri.018G115900, Potri.008G066700, Potri.015G143700, Potri.004G014600, Potri.006G242000, Potri.011G007800, Potri.001G182400, Potri.013G148700, Potri.003G019000, Potri.005G007800, Potri.005G187400, Potri.006G031300, Potri.014G114500, Potri.016G093100, Potri.006G083400,
Potri.012G039200, Potri.005G034900, Potri.012G123500, Potri.017G105800, Potri.017G009300, Potri.001G234500, Potri.003G192000, Potri.007G101800, Potri.010G236500, Potri.012G080000, Potri.007G141300, Potri.014G150600, Potri.015G050300, Potri.009G142900, Potri.011G063200, Potri.002G246100, Potri.005G059900, Potri.001G410900, Potri.013G159900, Potri.019G101700, Potri.017G086200, Potri.004G099800, Potri.001G117000, Potri.002G187500, Potri.004G025600,
Potri.004G030600, Potri.007G054900, Potri.003G170500, Potri.017G028800, Potri.002G240700, Potri.015G134800, Potri.005G031400, Potri.003G059400, Potri.003G111900, Potri.017G057100, Potri.001G053200, Potri.019G053000, Potri.003G039400, Potri.010G237100, Potri.010G221700, Potri.017G119500, Potri.005G133700, Potri.017G116500, Potri.010G040600, Potri.001G048200, Potri.008G022800, Potri.005G095500, Potri.008G111700, Potri.001G423000, Potri.012G126800,
Potri.017G062600, Potri.008G107100, Potri.002G199500, Potri.010G046900, Potri.004G014000, Potri.006G066700, Potri.012G018700, Potri.005G139900, Potri.T158100, Potri.003G142100, Potri.016G078900, Potri.004G052200, Potri.002G242100, Potri.008G201600, Potri.009G056000, Potri.015G040500, Potri.011G007900, Potri.001G069100, Potri.017G041700, Potri.005G070300, Potri.003G180600, Potri.004G129700, Potri.014G106000, Potri.003G091500, Potri.001G184400,
Potri.010G201100, Potri.003G044500, Potri.005G081400, Potri.002G095300, Potri.001G296400, Potri.001G109300, Potri.004G235900, Potri.010G036700, Potri.011G123900, Potri.009G084000, Potri.001G371900, Potri.001G276200, Potri.015G039100, Potri.014G158000, Potri.011G144700, Potri.001G081500, Potri.001G426900, Potri.005G191600, Potri.010G027900, Potri.013G045800, Potri.001G122000, Potri.010G190800, Potri.007G064700, Potri.T122600, Potri.008G152700,
Potri.005G045500, Potri.005G077100, Potri.015G012300, Potri.008G134800, Potri.004G040200, Potri.009G103400, Potri.009G107600, Potri.016G001300, Potri.003G011800, Potri.011G028000, Potri.014G079800, Potri.007G103100, Potri.002G077500, Potri.010G063000, Potri.001G346700, Potri.002G246900, Potri.006G170000, Potri.003G158300, Potri.001G006300, Potri.018G002300, Potri.004G093200, Potri.003G058800, Potri.T070700, Potri.001G152700, Potri.014G078600,
Potri.004G219800, Potri.T071800, Potri.007G099800, Potri.015G021200, Potri.013G111900, Potri.008G054500, Potri.002G044400, Potri.002G098300, Potri.001G061100, Potri.003G063500, Potri.002G208000, Potri.005G237600, Potri.013G071800, Potri.008G025000, Potri.002G011200, Potri.004G121200, Potri.016G020900, Potri.018G112500, Potri.015G117800, Potri.006G046600, Potri.001G307000, Potri.004G073500, Potri.005G222800, Potri.001G389100, Potri.002G142700,
Potri.010G251100, Potri.012G030100, Potri.013G084300, Potri.015G094600, Potri.012G020700, Potri.017G144000, Potri.007G060900, Potri.002G108200, Potri.006G088700, Potri.005G119700, Potri.009G060600, Potri.009G103200, Potri.005G048000, Potri.003G137100, Potri.015G073400, Potri.009G084600, Potri.015G067200, Potri.005G015800, Potri.T069800, Potri.011G061900, Potri.005G120600, Potri.014G143800, Potri.006G197000, Potri.005G077400, Potri.008G094500,
Potri.004G045800, Potri.017G025500, Potri.010G009300, Potri.016G130800, Potri.019G043800, Potri.017G130700, Potri.005G087900, Potri.012G077000, Potri.009G011200, Potri.017G148700, Potri.001G303400, Potri.013G092500, Potri.004G082500, Potri.013G035000, Potri.002G050600, Potri.001G172400, Potri.017G155200, Potri.014G100200, Potri.007G038400, Potri.004G080100, Potri.003G077300, Potri.003G037900, Potri.019G119100, Potri.001G295000, Potri.011G066600,
Potri.017G057000, Potri.015G012400, Potri.018G010400, Potri.001G098600, Potri.016G126800, Potri.013G008800, Potri.T128400, Potri.011G169700, Potri.014G117500, Potri.001G068700, Potri.001G210200, Potri.002G198400, Potri.010G009000, Potri.008G003500, Potri.014G025400, Potri.001G117300, Potri.001G234700, Potri.005G017400, Potri.014G177300, Potri.007G088800, Potri.010G077200, Potri.017G004300, Potri.001G099800, Potri.T084800, Potri.004G216000,
Potri.003G015700, Potri.001G184200, Potri.018G118300, Potri.005G244500, Potri.014G163000, Potri.011G125400, Potri.011G072600, Potri.004G174600, Potri.T113500, Potri.009G149000, Potri.008G148400, Potri.011G041400, Potri.013G002300, Potri.004G097900, Potri.014G074800, Potri.006G068400, Potri.016G001700, Potri.009G114900, Potri.017G057800, Potri.001G379700, Potri.011G005700, Potri.006G063600, Potri.012G046300, Potri.013G039000, Potri.003G224000,
Potri.005G208800, Potri.007G093200, Potri.002G033700, Potri.008G050400, Potri.006G187600, Potri.014G162400, Potri.002G007500, Potri.004G163200, Potri.008G108100, Potri.002G256000, Potri.014G100000, Potri.007G042000, Potri.003G117300, Potri.T021700, Potri.008G134700, Potri.011G133400, Potri.006G109100, Potri.010G043800, Potri.007G092600, Potri.015G044800, Potri.010G022100, Potri.015G064900, Potri.004G132000, Potri.015G073900, Potri.017G010800,
Potri.013G094500, Potri.009G132000, Potri.002G006100, Potri.002G245300, Potri.004G209000, Potri.016G081500, Potri.001G376600, Potri.008G102300, Potri.015G007400, Potri.006G187200, Potri.001G009600, Potri.008G085500, Potri.018G038100, Potri.017G014500, Potri.001G360200, Potri.006G071900, Potri.011G093500, Potri.003G152800, Potri.013G027500, Potri.019G078300, Potri.001G178300, Potri.004G101600, Potri.005G212100, Potri.005G017500, Potri.003G211500,
Potri.019G103900, Potri.012G038100, Potri.002G043300, Potri.019G077700, Potri.005G004700, Potri.004G158800, Potri.002G092400, Potri.008G152900, Potri.007G137900, Potri.016G065800, Potri.001G251600, Potri.005G201900, Potri.002G152900, Potri.005G089700, Potri.012G084100, Potri.011G121300, Potri.014G031600, Potri.011G130800, Potri.013G026400, Potri.006G223900, Potri.006G147400, Potri.018G145700, Potri.003G023300, Potri.018G151300, Potri.001G236000,
Potri.011G015300, Potri.001G338600, Potri.006G115500, Potri.006G086100, Potri.008G164400, Potri.011G084300, Potri.T159400, Potri.014G150000, Potri.008G073000, Potri.006G056400, Potri.014G035800, Potri.012G075400, Potri.016G021300, Potri.008G010700, Potri.014G147500, Potri.005G074800, Potri.013G148100, Potri.018G122100, Potri.007G077700, Potri.004G234700, Potri.005G098200, Potri.014G170600, Potri.001G295600, Potri.006G169100, Potri.002G007600,
Potri.003G071600, Potri.011G023600, Potri.005G031600, Potri.004G060400, Potri.019G119600, Potri.004G091400, Potri.008G187600, Potri.006G041600, Potri.012G074900, Potri.T169300, Potri.012G032500, Potri.011G046600, Potri.011G137500, Potri.013G011500, Potri.006G152600, Potri.009G122800, Potri.012G004900, Potri.007G074000, Potri.019G038100, Potri.013G064800, Potri.013G153800, Potri.018G128900, Potri.004G131400, Potri.001G117400, Potri.007G060200,
Potri.017G079300, Potri.018G106300, Potri.T091700, Potri.004G192700, Potri.006G203000, Potri.012G076200, Potri.009G141600, Potri.001G217300, Potri.011G040300, Potri.006G160200, Potri.003G059300, Potri.001G242300, Potri.010G243000, Potri.016G025000, Potri.017G130500, Potri.010G078200, Potri.013G010300, Potri.002G014300, Potri.014G148700, Potri.008G045400, Potri.017G058300, Potri.019G082300, Potri.013G065600, Potri.017G103000, Potri.001G289500,
Potri.001G114200, Potri.010G038500, Potri.T068900, Potri.010G022800, Potri.005G053100, Potri.005G098300, Potri.019G010000, Potri.019G049600, Potri.008G021400, Potri.003G202300, Potri.004G233100, Potri.001G026800, Potri.011G092600, Potri.018G036100, Potri.002G070900, Potri.014G150700, Potri.T162700, Potri.015G016000, Potri.005G229600, Potri.008G137200, Potri.010G059200, Potri.002G181800, Potri.009G010600, Potri.008G177900, Potri.016G096300,
Potri.001G209500, Potri.010G063600, Potri.008G079500, Potri.006G105800, Potri.001G431200, Potri.T057500, Potri.004G132900, Potri.017G151400, Potri.019G029900, Potri.011G058400, Potri.018G082600, Potri.011G078300, Potri.014G197700, Potri.014G102700, Potri.006G091500, Potri.006G243800, Potri.012G113500, Potri.014G056000, Potri.014G167000, Potri.006G011200, Potri.003G127500, Potri.001G039700, Potri.002G161400, Potri.006G230200, Potri.003G123100,
Potri.017G050700, Potri.009G167000, Potri.006G125200, Potri.014G079400, Potri.007G051200, Potri.001G312500, Potri.005G260300, Potri.019G022000, Potri.001G050600, Potri.005G182100, Potri.007G102900, Potri.015G016100, Potri.001G025500, Potri.006G141200, Potri.010G188000, Potri.003G161900, Potri.013G024500, Potri.003G060800, Potri.T169700, Potri.019G133500, Potri.018G148100, Potri.007G119300, Potri.006G081400, Potri.009G063100, Potri.012G006800,
Potri.011G070600, Potri.019G100700, Potri.007G060500, Potri.009G086800, Potri.007G026600, Potri.003G142300, Potri.008G001100, Potri.010G016100, Potri.017G063100, Potri.013G152900, Potri.002G016200, Potri.003G142600, Potri.003G136200, Potri.018G108000, Potri.019G109500, Potri.005G054600, Potri.001G057500, Potri.006G071600, Potri.010G244400, Potri.014G086000, Potri.006G272500, Potri.005G080100, Potri.T075700, Potri.001G030900, Potri.005G141600,
Potri.003G220300, Potri.012G093900, Potri.015G037800, Potri.014G055500, Potri.004G130100, Potri.005G243200, Potri.004G047800, Potri.010G049100, Potri.006G091900, Potri.010G129300, Potri.001G426200, Potri.017G095000, Potri.014G172000, Potri.006G246000, Potri.016G030300, Potri.011G028500, Potri.002G120000, Potri.006G088600, Potri.015G027500, Potri.001G455300, Potri.019G092700, Potri.004G173600, Potri.001G350300, Potri.014G151700, Potri.009G058200,
Potri.T011500, Potri.009G151100, Potri.T043000, Potri.013G055100, Potri.017G015600, Potri.001G457800, Potri.007G028000, Potri.001G312900, Potri.004G149600, Potri.004G223600, Potri.009G050600, Potri.001G037800, Potri.008G080300, Potri.001G305000, Potri.016G002800, Potri.010G192000, Potri.005G136500, Potri.009G035100, Potri.001G245700, Potri.004G135700, Potri.001G148500, Potri.008G044200, Potri.010G119300, Potri.011G083800, Potri.003G001300,
Potri.004G135500, Potri.005G223600, Potri.011G161500, Potri.006G281400, Potri.002G021100, Potri.018G065100, Potri.007G010600, Potri.011G053300, Potri.005G216400, Potri.009G086700, Potri.001G047800, Potri.016G082500, Potri.019G104800, Potri.005G097600, Potri.005G128900, Potri.006G093500, Potri.T029200, Potri.015G024100, Potri.001G111700, Potri.005G059600, Potri.015G086000, Potri.005G166300, Potri.001G408500, Potri.007G018700, Potri.005G102200,
Potri.015G063500, Potri.017G121300, Potri.006G029900, Potri.001G448900, Potri.009G100100, Potri.004G214700, Potri.013G017900, Potri.002G063800, Potri.004G124200, Potri.017G072200, Potri.008G116300, Potri.018G149300, Potri.011G154000, Potri.003G166200, Potri.T169100, Potri.002G058200, Potri.001G050500, Potri.017G094400, Potri.011G106600, Potri.011G041500, Potri.007G112400, Potri.007G097700, Potri.002G119000, Potri.T130400, Potri.002G104200,
Potri.006G006000, Potri.019G077400, Potri.001G437000, Potri.001G311400, Potri.013G130800, Potri.015G017500, Potri.004G227500, Potri.011G160600, Potri.006G256200, Potri.018G027100, Potri.017G109500, Potri.001G467200, Potri.006G234500, Potri.018G097100, Potri.010G205100, Potri.011G068500, Potri.001G014500, Potri.006G068300, Potri.008G002900, Potri.013G052500, Potri.003G122000, Potri.006G136500, Potri.002G253900, Potri.018G068200, Potri.001G431500,
Potri.018G039800, Potri.014G116600, Potri.016G090600, Potri.010G007800, Potri.001G250400, Potri.002G181300, Potri.009G002900, Potri.009G156600, Potri.001G083700, Potri.001G206500, Potri.T082400, Potri.015G094000, Potri.015G075900, Potri.006G141300, Potri.007G137800, Potri.009G027300, Potri.001G436500, Potri.T017300, Potri.004G193700, Potri.001G151600, Potri.T019800, Potri.001G349400, Potri.010G188100, Potri.003G066000, Potri.003G088700,
Potri.008G164200, Potri.017G155100, Potri.006G032200, Potri.006G055800, Potri.002G213400, Potri.018G090200, Potri.001G461100, Potri.017G049600, Potri.006G052000, Potri.006G224700, Potri.006G003900, Potri.015G115200, Potri.016G141700, Potri.013G024000, Potri.011G010500, Potri.006G163600, Potri.012G010300, Potri.008G100700, Potri.T147700, Potri.003G154600, Potri.010G220300, Potri.001G114100, Potri.002G127900, Potri.005G083800, Potri.001G291700,
Potri.013G044600, Potri.010G236800, Potri.001G093700, Potri.004G102700, Potri.T155200, Potri.001G397900, Potri.008G085900, Potri.017G074800, Potri.017G063700, Potri.002G170100, Potri.011G047800, Potri.010G145600, Potri.019G037300, Potri.018G074600, Potri.003G097100, Potri.015G001800, Potri.005G250600, Potri.001G045600, Potri.006G116000, Potri.014G036300, Potri.001G459300, Potri.010G157800, Potri.001G256500, Potri.008G174100, Potri.008G218700,
Potri.002G056600, Potri.016G005200, Potri.006G031800, Potri.013G005600, Potri.011G158800, Potri.017G009700, Potri.014G035100, Potri.015G034100, Potri.019G088200, Potri.002G085300, Potri.006G189100, Potri.T070800, Potri.001G313200, Potri.016G140400, Potri.006G121300, Potri.003G131900, Potri.002G155900, Potri.001G007500, Potri.017G012800, Potri.011G067600, Potri.018G131000, Potri.011G092200, Potri.010G039000, Potri.015G066700, Potri.004G174200,
Potri.T079600, Potri.009G054900, Potri.013G136400, Potri.004G070900, Potri.006G170200, Potri.003G128000, Potri.018G022300, Potri.011G034600, Potri.002G072300, Potri.005G175700, Potri.016G033300, Potri.005G061700, Potri.010G246100, Potri.010G094200, Potri.002G166500, Potri.009G009800, Potri.003G176200, Potri.010G096400, Potri.005G184400, Potri.002G138100, Potri.010G051200, Potri.010G102000, Potri.002G195800, Potri.006G017200, Potri.009G161100,
Potri.009G001700, Potri.017G073500, Potri.013G071100, Potri.008G135900, Potri.014G122800, Potri.001G375900, Potri.010G110500, Potri.014G136100, Potri.012G124700, Potri.017G139100, Potri.012G132900, Potri.003G135800, Potri.010G071500, Potri.001G412000, Potri.007G067500, Potri.001G395900, Potri.019G103400, Potri.005G094400, Potri.008G066900, Potri.002G083400, Potri.016G024700, Potri.005G150800, Potri.006G223300, Potri.009G096400, Potri.001G266500,
Potri.003G083000, Potri.013G160600, Potri.T129100, Potri.008G172400, Potri.001G462800, Potri.004G208800, Potri.012G104600, Potri.006G161300, Potri.012G035400, Potri.008G103400, Potri.001G100100, Potri.004G002800, Potri.009G012500, Potri.006G258000, Potri.008G188300, Potri.018G068000, Potri.003G053400, Potri.011G001300, Potri.010G238300, Potri.002G064400, Potri.002G215600, Potri.002G062000, Potri.006G157600, Potri.001G278100, Potri.001G399100,
Potri.002G104800, Potri.007G037000, Potri.009G099500, Potri.005G249900, Potri.001G185000, Potri.008G068900, Potri.001G000900, Potri.010G163600, Potri.010G049400, Potri.002G171400, Potri.017G045100, Potri.001G231700, Potri.013G035600, Potri.007G055800, Potri.010G161900, Potri.001G317300, Potri.005G017600, Potri.008G084200, Potri.001G056000, Potri.006G072200, Potri.019G070500, Potri.004G101500, Potri.002G018800, Potri.019G080300, Potri.002G136700,
Potri.014G048600, Potri.008G115000, Potri.014G094300, Potri.005G097400, Potri.017G056600, Potri.010G244500, Potri.016G084500, Potri.009G047700, Potri.002G173800, Potri.008G184800, Potri.005G207400, Potri.015G123400, Potri.T014500, Potri.013G098600, Potri.002G125000, Potri.008G078900, Potri.016G138300, Potri.009G041700, Potri.012G121700, Potri.001G029700, Potri.008G109800, Potri.008G213700, Potri.001G184000, Potri.004G095100, Potri.016G106000,
Potri.016G063800, Potri.011G119900, Potri.015G132200, Potri.017G129300, Potri.008G182100, Potri.T006800, Potri.007G006200, Potri.004G040100, Potri.006G129700, Potri.019G036700, Potri.004G072300, Potri.006G153500, Potri.013G010700, Potri.016G046300, Potri.018G109300, Potri.002G077400, Potri.012G038300, Potri.005G082000, Potri.006G136400, Potri.013G119900, Potri.001G324100, Potri.011G002300, Potri.004G047400, Potri.T031700, Potri.010G002300,
Potri.003G098200, Potri.001G337000, Potri.005G043900, Potri.001G039200, Potri.T031400, Potri.T113100, Potri.008G221800, Potri.006G195500, Potri.019G124300, Potri.010G179900, Potri.006G052400, Potri.006G091600, Potri.003G051000, Potri.016G028900, Potri.019G004200, Potri.T074200, Potri.018G014600, Potri.003G220800, Potri.018G022100, Potri.003G127900, Potri.003G157500, Potri.001G178800, Potri.012G069800, Potri.012G023700, Potri.005G124700,
Potri.013G079000, Potri.003G208500, Potri.015G121900, Potri.008G191700, Potri.004G001300, Potri.002G196300, Potri.005G250300, Potri.018G064000, Potri.009G069800, Potri.018G084600, Potri.T166300, Potri.004G097500, Potri.017G093300, Potri.003G100600, Potri.013G009500, Potri.001G130200, Potri.007G047300, Potri.005G221700, Potri.002G097200, Potri.010G171600, Potri.014G052200, Potri.014G139600, Potri.006G028300, Potri.005G200000, Potri.006G000200,
Potri.017G124800, Potri.008G148800, Potri.T064000, Potri.014G178800, Potri.016G078100, Potri.012G093600, Potri.008G109300, Potri.002G233500, Potri.004G001100, Potri.002G063700, Potri.006G243000, Potri.007G071600, Potri.014G187400, Potri.009G084800, Potri.005G071100, Potri.005G150100, Potri.010G127100, Potri.012G089000, Potri.005G204800, Potri.010G050300, Potri.011G016900, Potri.009G031500, Potri.013G069000, Potri.006G140400, Potri.016G056800,
Potri.005G106200, Potri.001G129400, Potri.004G137200, Potri.019G075200, Potri.T011300, Potri.001G021000, Potri.001G406000, Potri.013G034200, Potri.003G189100, Potri.016G068400, Potri.016G001000, Potri.006G231500, Potri.001G158300, Potri.011G129600, Potri.009G112700, Potri.009G033700, Potri.002G168100, Potri.011G106800, Potri.015G018900, Potri.003G000900, Potri.018G102600, Potri.T068100, Potri.002G180200, Potri.004G028000, Potri.001G286500,
Potri.003G014400, Potri.002G131600, Potri.018G056800, Potri.009G092900, Potri.003G168100, Potri.007G147000, Potri.004G201200, Potri.010G086100, Potri.018G061400, Potri.009G028400, Potri.008G068200, Potri.009G032400, Potri.003G060900, Potri.010G209200, Potri.003G117400, Potri.014G127000, Potri.017G083900, Potri.009G166100, Potri.010G046800, Potri.015G023200, Potri.014G070600, Potri.011G061300, Potri.001G421700, Potri.002G193900, Potri.004G025500,
Potri.010G089600, Potri.010G001200, Potri.013G077500, Potri.016G003900, Potri.009G153300, Potri.T165500, Potri.010G029300, Potri.002G100600, Potri.017G098400, Potri.005G119900, Potri.002G240100, Potri.015G059800, Potri.T065100, Potri.002G020400, Potri.016G091900, Potri.005G228700, Potri.018G027200, Potri.013G118600, Potri.001G472600, Potri.001G075600, Potri.001G250600, Potri.001G415100, Potri.014G029200, Potri.010G149100, Potri.001G150900,
Potri.005G164500, Potri.015G045000, Potri.009G116700, Potri.003G095200, Potri.T166600, Potri.008G138700, Potri.001G303000, Potri.014G077300, Potri.002G190300, Potri.013G023200, Potri.017G012500, Potri.010G098100, Potri.001G264600, Potri.001G143500, Potri.015G092800, Potri.004G029100, Potri.T122700, Potri.001G342600, Potri.011G140000, Potri.002G055400, Potri.001G310400, Potri.002G005100, Potri.010G167100, Potri.010G159200, Potri.001G345700,
Potri.005G231500, Potri.015G014500, Potri.018G120700, Potri.006G152000, Potri.001G021100, Potri.005G092000, Potri.014G164700, Potri.010G107300, Potri.008G140900, Potri.008G001500, Potri.003G119700, Potri.006G220900, Potri.001G368900, Potri.001G053900, Potri.018G080900, Potri.006G192800, Potri.015G071900, Potri.001G327700, Potri.010G214100, Potri.015G025600, Potri.001G423800, Potri.009G132900, Potri.006G143100, Potri.001G150500, Potri.T064800,
Potri.005G096500, Potri.011G037700, Potri.012G096600, Potri.004G130800, Potri.007G002400, Potri.011G086700, Potri.010G056500, Potri.011G147300, Potri.009G109800, Potri.019G123100, Potri.007G022200, Potri.001G189800, Potri.010G193000, Potri.005G126400, Potri.019G044000, Potri.002G242500, Potri.008G020600, Potri.014G125700, Potri.005G029000, Potri.001G038800, Potri.007G119900, Potri.016G127000, Potri.009G014700, Potri.010G023000, Potri.007G064000,
Potri.006G064100, Potri.010G096700, Potri.016G005300, Potri.018G115700, Potri.001G037400, Potri.004G039400, Potri.008G217000, Potri.001G404000, Potri.013G133400, Potri.003G196500, Potri.013G155000, Potri.003G201300, Potri.012G029700, Potri.014G151600, Potri.007G070500, Potri.006G026300, Potri.015G077900, Potri.019G130000, Potri.001G025400, Potri.004G202100, Potri.003G181400, Potri.004G179500, Potri.001G344300, Potri.014G045700, Potri.009G069900,
Potri.001G223000, Potri.005G177000, Potri.010G172400, Potri.001G026000, Potri.004G140900, Potri.008G061600, Potri.001G386000, Potri.019G036200, Potri.008G074500, Potri.014G133300, Potri.001G015500, Potri.006G116700, Potri.003G186100, Potri.019G099400, Potri.005G188400, Potri.001G038600, Potri.018G084100, Potri.001G212100, Potri.003G017500, Potri.002G257900, Potri.014G195100, Potri.002G238600, Potri.006G260000, Potri.018G034600, Potri.004G029800,
Potri.015G112700, Potri.001G396200, Potri.006G149700, Potri.002G178500, Potri.006G094500, Potri.003G223000, Potri.006G261100, Potri.013G031100, Potri.008G087800, Potri.010G150300, Potri.005G160900, Potri.012G073800, Potri.001G236300, Potri.010G119200, Potri.013G160200, Potri.014G073000, Potri.016G072500, Potri.015G026200, Potri.009G126900, Potri.008G075200, Potri.017G056900, Potri.008G028400, Potri.002G259200, Potri.001G175600, Potri.011G109000,
Potri.017G065500, Potri.008G134000, Potri.019G034400, Potri.T132700, Potri.011G005900, Potri.T098000, Potri.T154300, Potri.006G073800, Potri.T001400, Potri.005G153800, Potri.006G138400, Potri.011G082300, Potri.002G011700, Potri.005G161000, Potri.001G061000, Potri.005G183900, Potri.001G431300, Potri.003G036100, Potri.016G001600, Potri.011G117400, Potri.008G221400, Potri.007G014800, Potri.019G098500, Potri.010G135700, Potri.008G000100,
Potri.T175100, Potri.002G251200, Potri.012G040900, Potri.005G243300, Potri.019G037000, Potri.003G136300, Potri.001G052400, Potri.004G011800, Potri.010G118800, Potri.018G048500, Potri.016G014200, Potri.006G181000, Potri.002G218100, Potri.008G140700, Potri.009G056700, Potri.017G109400, Potri.004G093800, Potri.008G126900, Potri.006G258500, Potri.005G210300, Potri.003G132600, Potri.001G333500, Potri.017G100600, Potri.016G008100, Potri.005G181600,
Potri.006G060700, Potri.001G330100, Potri.019G131400, Potri.001G007900, Potri.014G012300, Potri.008G049500, Potri.010G113700, Potri.005G123200, Potri.001G197300, Potri.001G023300, Potri.018G145500, Potri.T135000, Potri.004G084900, Potri.002G066600, Potri.001G352300, Potri.008G130200, Potri.006G043000, Potri.010G165400, Potri.013G134000, Potri.T137000, Potri.008G210000, Potri.014G136900, Potri.003G116400, Potri.002G262600, Potri.004G166700,
Potri.007G056500, Potri.006G072900, Potri.007G064300, Potri.002G211000, Potri.T073400, Potri.001G255900, Potri.009G088600, Potri.T073800, Potri.001G124000, Potri.010G179100, Potri.003G024800, Potri.015G127300, Potri.014G107100, Potri.006G108500, Potri.014G163200, Potri.007G071500, Potri.010G254200, Potri.001G232100, Potri.016G003100, Potri.001G454400, Potri.016G046000, Potri.010G106100, Potri.003G155100, Potri.018G072900, Potri.001G056900,
Potri.003G005400, Potri.009G046000, Potri.005G075900, Potri.003G145100, Potri.019G077200, Potri.006G180500, Potri.001G258900, Potri.009G158300, Potri.001G447100, Potri.013G118300, Potri.001G288400, Potri.002G046900, Potri.006G160100, Potri.014G170800, Potri.002G019500, Potri.013G133800, Potri.001G367800, Potri.004G222300, Potri.001G281400, Potri.001G108600, Potri.008G081600, Potri.005G166700, Potri.002G236200, Potri.013G000400, Potri.005G173100,
Potri.T004500, Potri.007G013600, Potri.012G048200, Potri.001G370500, Potri.002G185200, Potri.004G124800, Potri.007G086900, Potri.T055000, Potri.008G055400, Potri.001G151000, Potri.010G182400, Potri.006G234100, Potri.010G136400, Potri.013G023800, Potri.008G014200, Potri.019G014300, Potri.006G214400, Potri.003G178400, Potri.007G106600, Potri.001G267400, Potri.015G042400, Potri.017G037100, Potri.002G038300, Potri.012G114300, Potri.004G075600,
Potri.011G003500, Potri.003G139100, Potri.008G057100, Potri.T162600, Potri.004G048300, Potri.006G144100, Potri.014G132200, Potri.007G036700, Potri.017G081300, Potri.008G189800, Potri.018G015200, Potri.005G014800, Potri.008G045900, Potri.003G117000, Potri.006G030600, Potri.001G250500, Potri.006G257100, Potri.011G098800, Potri.001G100300, Potri.003G123000, Potri.010G001600, Potri.006G153600, Potri.002G217400, Potri.001G051200, Potri.017G086800
